LPS core biosynthesis in Ostreibacterium oceani

Class: Bacterial outer membrane biogenesis. Proteins placed by automatic annotation (unreviewed entries).

Member: D-glycero-beta-D-manno-heptose-7-phosphate kinase (EC 2.7.1.167); D-glycero-beta-D-manno-heptose 1-phosphate adenylyltransferase (EC 2.7.7.70). Genes: hldE (GCU85_05520, A0A6N7F084)
  D-glycero-beta-D-manno-heptose 7-phosphate + ATP = D-glycero-beta-D-manno-heptose 1,7-bisphosphate + ADP + H(+) [RHEA:27473]
  D-glycero-beta-D-manno-heptose 1-phosphate + ATP + H(+) = ADP-D-glycero-beta-D-manno-heptose + diphosphate [RHEA:27465]
Member: lipid IVA 3-deoxy-D-manno-octulosonic acid transferase (EC 2.4.99.12). Genes: GCU85_04475 (A0A6N7F291)
  lipid IVA (E. coli) + CMP-3-deoxy-beta-D-manno-octulosonate = alpha-Kdo-(2->6)-lipid IVA (E. coli) + CMP + H(+) [RHEA:28066]
